Organism: Actinocatenispora sera NBRC 101916, genome GCF_018324685.1 (Actinomycetota); 6 of 7 orthologous groups of one pathway present.

- SsuD, Pyrimidine monooxygenase RutA (COG2141; EC 1.14.99.46): Asera_RS04350 (WP_084132384.1, 334 aa), Asera_RS06015 (WP_211255518.1, 288 aa), Asera_RS08595 (WP_030449048.1, 362 aa), Asera_RS14530 (WP_030448500.1, 353 aa), Asera_RS15475 (WP_030448672.1, 291 aa), Asera_RS16320 (WP_030448921.1, 288 aa), Asera_RS21490 (WP_030446157.1, 357 aa), Asera_RS21585 (WP_030446140.1, 286 aa), Asera_RS24790 (WP_030446266.1, 295 aa), Asera_RS25280 (WP_030446364.1, 310 aa), Asera_RS28920 (WP_030444014.1, 323 aa)
- PncA, Ureidoacrylate amidohydrolase (COG1335; EC 3.5.1.110): Asera_RS10330 (WP_030446730.1, 208 aa), Asera_RS14375 (WP_030448530.1, 182 aa), Asera_RS15405 (WP_030448658.1, 196 aa), Asera_RS18300 (WP_030447915.1, 187 aa)
- RidA, Enamine deaminase RidA (COG0251; EC 3.5.99.10): Asera_RS07630 (WP_030447712.1, 127 aa), Asera_RS08365 (WP_211255817.1, 154 aa), Asera_RS24875 (WP_030446283.1, 131 aa), Asera_RS31400 (WP_030447204.1, 143 aa), Asera_RS32320 (WP_030449416.1, 132 aa)
- NfnB, Malonic semialdehyde reductase (COG0778; EC 1.1.1.298): Asera_RS02390 (WP_030446848.1, 217 aa), Asera_RS04305 (WP_030448382.1, 206 aa), Asera_RS04455 (WP_030448410.1, 202 aa), Asera_RS07240 (WP_030447639.1, 222 aa), Asera_RS27820 (WP_157034594.1, 389 aa), Asera_RS28580 (WP_035295045.1, 197 aa)
- YdfG, 3-hydroxy acid dehydrogenase (COG4221; 1.1.1.298;EC 1.1.1.381): Asera_RS09110 (WP_030446505.1, 255 aa), Asera_RS20340 (WP_051801700.1, 238 aa), Asera_RS29740 (WP_030443851.1, 128 aa)
- RutF, NADH-flavin reductase (COG1853; EC 1.5.1.42): Asera_RS00050 (WP_244843675.1, 171 aa), Asera_RS04245 (WP_030448373.1, 225 aa), Asera_RS06375 (WP_035295920.1, 215 aa), Asera_RS06380 (WP_030445409.1, 177 aa)
Not found in this genome: UraA (COG2233)

Pathway or system: Pyrimidine degradation.
